Pathway: Motor proteins - Polyergus mexicanus
KEGG pathway pmec04814
Organism: Polyergus mexicanus (Eukaryotes > Animals > Insects > Hymenoptera)
Projected from a reference pathway through KEGG orthologs, so not all of it need apply to this organism.
Class: Cellular Processes > Cell motility

## Genes
- Dhc64c (138943398): (RefSeq) dynein heavy chain, cytoplasmic isoform X1 [K10413]
- Sw (138941287): (RefSeq) cytoplasmic dynein 1 intermediate chain isoform X1 [K10415]
- Dlic (138940455): (RefSeq) cytoplasmic dynein 1 light intermediate chain 1 isoform X1 [K10416]
- 138933809: cytoplasmic dynein 2 light intermediate chain 1 [K10417]
- 138932274: dynein light chain 2, cytoplasmic [K10418]
- Robl (138942289): (RefSeq) dynein light chain roadblock-type 2 [K10419]
- Dlc90f (138936217): (RefSeq) dynein light chain Tctex-type [K10420]
- Dhc36c (138931823): (RefSeq) LOW QUALITY PROTEIN: dynein axonemal heavy chain 7 [K10408]
- Kl-2 (138935180): (RefSeq) dynein axonemal heavy chain 2 [K10408]
- Kl-3 (138935181): (RefSeq) dynein axonemal heavy chain 8 [K10408]
- 138935220: dynein axonemal heavy chain 7 [K10408]
- 138936437: dynein beta chain, ciliary [K10408]
- Dhc62b (138937031): (RefSeq) dynein axonemal heavy chain 7 [K10408]
- 138937642: dynein axonemal heavy chain 7 [K10408]
- 138938530: dynein axonemal heavy chain 1 [K10408]
- Dhc93ab (138940324): (RefSeq) dynein beta chain, ciliary [K10408]
- Dnah3 (138941064): (RefSeq) dynein axonemal heavy chain 3 isoform X1 [K10408]
- Dhc1 (138941487): (RefSeq) dynein axonemal heavy chain 5 [K10408]
- Dhc98d (138945052): (RefSeq) dynein axonemal heavy chain 10 [K10408]
- 138932107: dynein intermediate chain 2, ciliary [K10409]
- 138936937: dynein axonemal intermediate chain 2 isoform X1 [K11143]
- 138938940: dynein intermediate chain 3, ciliary-like [K11143]
- 138935572: dynein axonemal intermediate chain 3 [K24722]
- 138941481: dynein axonemal intermediate chain 3 [K24722]
- 138941181: dynein axonemal intermediate chain 4 [K24723]
- Dnali1 (138934711): (RefSeq) 33 kDa inner dynein arm light chain, axonemal [K10410]
- 138935784: dynein axonemal light chain 1 [K10411]
- 138941960: dynein axonemal light chain 1 isoform X1 [K10411]
- 138941456: dynein axonemal light chain 4 [K10412]
- 138941457: dynein axonemal light chain 4-like [K10412]
- Dctn2-p50 (138944263): (RefSeq) dynactin subunit 2 [K10424]
- 138936314: dynactin subunit 3 [K10425]
- Dctn4-p62 (138936816): (RefSeq) dynactin subunit 4 isoform X1 [K10426]
- 138934670: dynactin subunit 5-like isoform X1 [K10427]
- 138937583: dynactin subunit 5-like [K10427]
- Dctn6-p27 (138939816): (RefSeq) dynactin subunit 6 [K10428]
- 138932990: actin-related protein 1 [K16575]
- Arp10 (138939727): (RefSeq) actin-related protein 10 [K16576]
- Cpa (138935604): (RefSeq) F-actin-capping protein subunit alpha [K10364]
- Cpb (138937330): (RefSeq) F-actin-capping protein subunit beta [K10365]
- 138936785: bicaudal D-related protein homolog [K16756]
- Hook (138940009): (RefSeq) protein Hook homolog 3 [K16536]
- 138932336: tubulin alpha-1 chain isoform X1 [K07374]
- 138934076: tubulin alpha-2 chain [K07374]
- 138934220: tubulin alpha-1 chain [K07374]
- 138937881: tubulin alpha-1 chain [K07374]
- 138941397: tubulin alpha-1 chain [K07374]
- 138932625: tubulin beta-3 chain [K07375]
- 138932626: tubulin beta-4B chain-like [K07375]
- 138932832: tubulin beta-1 chain-like [K07375]
- 138932833: tubulin beta chain-like [K07375]
- 138937940: tubulin beta-1 chain [K07375]
- 138939310: tubulin beta chain [K07375]
- 138939367: tubulin gamma-1 chain [K10389]
- 138939989: tubulin delta chain [K10390]
- 138934669: tubulin epsilon chain isoform X1 [K10391]
- Khc (138945266): (RefSeq) kinesin heavy chain isoform X1 [K10396; EC 5.6.1.3]
- Klc (138942796): (RefSeq) kinesin light chain isoform X1 [K10407]
- Klp64d (138938124): (RefSeq) kinesin-like protein KIF3A [K10394]
- Klp68d (138932717): (RefSeq) kinesin-like protein KIF3B [K20196]
- Kap3 (138933384): (RefSeq) kinesin-associated protein 3 isoform X1 [K25388]
- 138944053: osmotic avoidance abnormal protein 3 [K20198]
- Unc-104 (138935949): (RefSeq) kinesin-like protein unc-104 isoform X1 [K10392]
- 138937792: kinesin-like protein KIF13A isoform X1 [K17914]
- 138939666: protein split ends [K17914]
- Neb (138935931): (RefSeq) kinesin-like protein KIF14 isoform X1 [K17915]
- 138941087: uncharacterized protein [K17916]
- Klp98a (138945047): (RefSeq) kinesin-like protein Klp98A isoform X1 [K17916]
- Klp3a (138933486): (RefSeq) chromosome-associated kinesin KIF4 [K10395]
- Klp31e (138932169): (RefSeq) kinesin-like protein KIF21A isoform X1 [K24185]
- 138939773: kinesin-like protein Klp61F [K10398]
- 138940971: kinesin-like protein KIF20B [K10402]
- 138933382: kinesin-like protein KIF23 [K17387]
- 138939160: kinesin-like protein KIF18A [K10401]
- 138935432: kinesin-like protein KIF19 [K26157]
- 138934836: kinesin-like protein KIF6 [K10397]
- 138937728: kinesin-like protein KIF26A isoform X1 [K10404]
- 138942539: kinesin-like protein KIF12 isoform X1 [K10399]
- Klp10a (138940767): (RefSeq) uncharacterized protein Klp10a isoform X1 [K10393]
- 138932363: protein claret segregational-like [K10405; EC 5.6.1.4]
- 138932550: protein claret segregational-like [K10405; EC 5.6.1.4]
- 138932651: unconventional myosin-Ie [K10356]
- 138936119: myosin ID heavy chain isoform X1 [K10356]
- Myo31df (138941045): (RefSeq) unconventional myosin ID [K10356]
- Myo61f (138942538): (RefSeq) unconventional myosin IC isoform X1 [K10356]
- 138933395: myosin-IIIb isoform X1 [K08834; EC 2.7.11.1]
- Ninac (138940024): (RefSeq) neither inactivation nor afterpotential protein C isoform X1 [K08834; EC 2.7.11.1]
- Didum (138942896): (RefSeq) unconventional myosin-Va isoform X1 [K10357]
- Jar (138933671): (RefSeq) myosin heavy chain 95F [K10358]
- 138939393: unconventional myosin-IXb isoform X1 [K10360]
- Myo10a (138931779): (RefSeq) unconventional myosin-XV isoform X1 [K10361]
- 138938277: unconventional myosin-XVIIIa isoform X1 [K10362]
- Mhc (138933849): (RefSeq) myosin heavy chain, muscle isoform X1 [K17751]
- Zip (138933465): (RefSeq) myosin heavy chain, non-muscle isoform X1 [K10352]
- Mlc-c (138942111): (RefSeq) myosin-2 essential light chain isoform X1 [K12751]
- Sqh (138939336): (RefSeq) myosin regulatory light chain sqh [K12757]
- 138934374: actin, clone 403 [K05692]
- 138937369: actin related protein 1 [K05692]
- 138940892: actin-5, muscle-specific [K05692]
- 138940893: actin-5, muscle-specific [K05692]
- 138940894: actin, muscle [K05692]
- Tpnt (138939070): (RefSeq) troponin T, skeletal muscle isoform X1 [K12046]
- 138939473: troponin I-like isoform X1 [K12044]
- Tm2 (138939839): (RefSeq) tropomyosin-1 [K10373]
- Tm1 (138940320): (RefSeq) uncharacterized protein Tm1 isoform X1 [K10373]
- 138940863: tropomyosin-2 [K10374]
